Glyoxylate cycle in Teredinibacter turnerae T7901

Class: Carbohydrate metabolism. Proteins placed by automatic annotation (unreviewed entries).

Sub-pathway: (S)-malate from isocitrate
Step 2 of 2: malate synthase (EC 2.3.3.9). Genes: glcB (TERTU_0339, C5BM78)
  glyoxylate + acetyl-CoA + H2O = (S)-malate + CoA + H(+) [RHEA:18181]
